Quorum sensing - Candidatus Mancarchaeum acidiphilum Mia14
KEGG pathway marh02024
Organism: Candidatus Mancarchaeum acidiphilum Mia14 (Prokaryotes > Archaea > Microcaldota > Mancarchaeum)
Genes are placed on KEGG's reference pathway by orthology. The organism may not use every step.
Only part of this genome's gene assignments is listed here.
Class: Cellular Processes > Cellular community - prokaryotes

[Genes]
Mia14_0292: GTP cyclohydrolase II [K01497; EC 3.5.4.25]
Mia14_0832: preprotein translocase subunit SecY [K03076]
Mia14_0023: signal recognition particle subunit SRP54 [K03106; EC 3.6.5.4]
Mia14_0939: fused signal recognition particle receptor [K03110]
Mia14_0473: glycosyltransferase XagB [K20327]
